UDP-alpha-D-glucuronate biosynthesis in Monosporascus ibericus

Class: Nucleotide-sugar biosynthesis. Proteins placed by automatic annotation (unreviewed entries).

Sub-pathway: UDP-alpha-D-glucuronate from UDP-alpha-D-glucose
Step 1 of 1: UDP-glucose 6-dehydrogenase (EC 1.1.1.22). Genes: DL764_005848 (A0A4Q4T940)
  UDP-alpha-D-glucose + 2 NAD(+) + H2O = UDP-alpha-D-glucuronate + 2 NADH + 3 H(+) [RHEA:23596]
